# beta-Lactam resistance - Vagococcus zengguangii
KEGG pathway vao01501
Organism: Vagococcus zengguangii (Prokaryotes > Bacteria > Bacilli > Vagococcus)
The steps and any description are KEGG's general ones. This genome's genes are matched to them by orthology.
Only part of this genome's gene assignments is listed here.
Class: Human Diseases > Drug resistance: antimicrobial

The beta-lactam antibiotics are the most widely used group of antibiotics, which exert their effect by interfering with the structural crosslinking of peptidoglycans in bacterial cell walls. Over the past decades, a rapid increase in the number of beta-lactam-resistant clinical isolates is observed. Bacterial resistance to beta-lactam antibiotics can be achieved by any of the following strategies: producing inactivating enzymes called beta-lactamases, altering the beta-lactam targets of penicillin-binding proteins (PBPs), reducing transport of beta-lactams into the periplasmic space via changes in porins, and using the mechanisms for exclusion of beta-lactams by way of efflux pumps. Resistance may result from intrinsic properties of organisms, through gene mutations, and through plasmid- and transposon-specified genes.

Genes
nagZ (FA707_01865): beta-N-acetylhexosaminidase [K01207; EC 3.2.1.52]
